Organism: Zestomonas carbonaria. Proteins placed by automatic annotation (unreviewed entries).

Member: glycerol-3-phosphate dehydrogenase [NAD(P)(+)] (EC 1.1.1.94); glycerol-3-phosphate dehydrogenase (NAD(+)) (EC 1.1.1.8). Genes: gpsA (PSEWESI4_03934, A0A7U7ER60)
  sn-glycerol 3-phosphate + NAD(+) = dihydroxyacetone phosphate + NADH + H(+) [RHEA:11092]
  sn-glycerol 3-phosphate + NADP(+) = dihydroxyacetone phosphate + NADPH + H(+) [RHEA:11096]

Pathway: glycerophospholipid metabolism (membrane lipid metabolism) in Zestomonas carbonaria.
